AGORA2 Paeniclostridium sordellii W2967: Methionine and cysteine metabolism
Organism: Paeniclostridium sordellii W2967
12 reactions and 14 genes.
Reactions are grouped by the subsystem they have in other AGORA2 strains.

1. Adenosylhomocysteinase, EC 3.3.1.1
   S-Adenosyl-L-homocysteine + H2O ⇌ Adenosine + L-homocysteine  (cytoplasm)
   Genes: Paeniclostridium_sordellii_W2967__.RAST.CDS.1505

2. 5-MethyltetrahydrofolateL-homocysteine S-methyltransferase, EC 2.1.1.13
   5-Methyltetrahydrofolate + L-homocysteine ⇌ H+ + L-methionine + 5,6,7,8-Tetrahydrofolate  (cytoplasm)
   Genes: Paeniclostridium_sordellii_W2967__.RAST.CDS.561

3. Methionine Adenosyltransferase, EC 2.5.1.6
   ATP + H2O + L-methionine → S-Adenosyl-L-methionine + phosphate + Diphosphate  (cytoplasm)
   Genes: Paeniclostridium_sordellii_W2967__.RAST.CDS.1429 or Paeniclostridium_sordellii_W2967__.RAST.CDS.2950

4. methionine g lyase, EC 4.4.1.11
   H2O + L-methionine → 2-Oxobutanoate + Methanethiol + Ammonium  (cytoplasm)

5. L-methionine-S-oxide reductase, reversible, EC 1.8.4.13, 1.8.4.14
   L-Methionine Sulfoxide + Reduced thioredoxin ⇌ H2O + L-methionine + Oxidized thioredoxin  (cytoplasm)
   Genes: Paeniclostridium_sordellii_W2967__.RAST.CDS.2867

6. cysteine synthase (Thiosulfate), EC 2.5.1.47
   O-Acetyl-L-serine + Reduced thioredoxin + thiosulfate(2-) ⇌ Acetate + L-cysteine + H+ + Sulfite + Oxidized thioredoxin  (cytoplasm)
   Genes: Paeniclostridium_sordellii_W2967__.RAST.CDS.752

7. Cysteine Desulfhydrase, EC 4.4.1.1
   L-cysteine + H2O → Hydrogen sulfide + Ammonium + Pyruvate  (cytoplasm)
   Genes: Paeniclostridium_sordellii_W2967__.RAST.CDS.208

8. cysteine synthase, EC 2.5.1.47
   O-Acetyl-L-serine + Hydrogen sulfide → Acetate + L-cysteine + H+  (cytoplasm)
   Genes: Paeniclostridium_sordellii_W2967__.RAST.CDS.752

9. S-adenosylhomocysteine nucleosidase reversible, EC 3.2.2.9
   S-Adenosyl-L-homocysteine + H2O ⇌ Adenine + S-Ribosyl-L-homocysteine  (cytoplasm)
   Genes: (Paeniclostridium_sordellii_W2967__.RAST.CDS.1948 or Paeniclostridium_sordellii_W2967__.RAST.CDS.1218 or Paeniclostridium_sordellii_W2967__.RAST.CDS.1375 or Paeniclostridium_sordellii_W2967__.RAST.CDS.1110) and (Paeniclostridium_sordellii_W2967__.RAST.CDS.1218 or Paeniclostridium_sordellii_W2967__.RAST.CDS.1110 or Paeniclostridium_sordellii_W2967__.RAST.CDS.1375 or Paeniclostridium_sordellii_W2967__.RAST.CDS.1948)

10. cystathionine b-lyase, EC 4.4.1.8
   L-cystathionine + H2O → L-homocysteine + Ammonium + Pyruvate  (cytoplasm)
   Genes: Paeniclostridium_sordellii_W2967__.RAST.CDS.208

11. Serine acetyltransferase (EC 2.3.1.30)
   Acetyl-CoA + L-serine → O-Acetyl-L-serine + CoA  (cytoplasm)
   Genes: Paeniclostridium_sordellii_W2967__.RAST.CDS.751

12. L-Serine Ammonia-Lyase Ec:4.3.1.17
   L-serine → Ammonium + Pyruvate  (cytoplasm)
   Genes: Paeniclostridium_sordellii_W2967__.RAST.CDS.1690 and Paeniclostridium_sordellii_W2967__.RAST.CDS.1691